A KEGG organism pathway
Organism: Thiobacillus sedimenti (Prokaryotes > Bacteria > Betaproteobacteria > Thiobacillus)
Derived from the reference map by orthology, which does not show that the pathway is active here.
Only part of this genome's gene assignments is listed here.

Genes
ptsP (VA613_12845): phosphoenolpyruvate-protein phosphotransferase (PTS system enzyme I) [K08483; EC 2.7.3.9]

Name of this pathway: Phosphotransferase system (PTS) - Thiobacillus sedimenti
KEGG pathway tsw02060
Class: Environmental Information Processing > Membrane transport
